Organism: Actinomadura decatromicini. Proteins placed by automatic annotation (unreviewed entries).

Member: apolipoprotein N-acyltransferase (EC 2.3.1.269). Genes: lnt (FXF68_30825, A0A5D3FBQ0)
  N-terminal S-1,2-diacyl-sn-glyceryl-L-cysteinyl-[lipoprotein] + a glycerophospholipid = N-acyl-S-1,2-diacyl-sn-glyceryl-L-cysteinyl-[lipoprotein] + a 2-acyl-sn-glycero-3-phospholipid + H(+) [RHEA:48228]

Pathway: lipoprotein biosynthesis (N-acyl transfer) (protein modification) in Actinomadura decatromicini.
